Lrrtm1
Organism: Mus musculus (translated from human by orthology)
Evidence: text mining, prediction, high-throughput screens or automatic expansion of pathway diagrams; not curated as such by hand
Identifier: Q8K377
Protein name: Leucine-rich repeat transmembrane neuronal protein 1

Text-mined or predicted regulation:
Transcription factors without a cited paper, each regulates transcription of Lrrtm1: E2f1 [RegNetwork, TRED, DoRothEA confidence D]; Egr1 [PAZAR, DoRothEA confidence D]